HOMOLOGY (hanpo-GEM): Phenylalanine, tyrosine and tryptophan biosynthesis
Organism: Ogataea polymorpha
27 reactions and 18 genes.

1. 2-deoxy-D-arabino-heptulosonate 7-phosphate synthetase (r_0020), EC 2.5.1.54
   D-erythrose 4-phosphate + H2O + phosphoenolpyruvate -> 7-phospho-2-dehydro-3-deoxy-D-arabino-heptonic acid + phosphate  (mitochondrion)
   Genes: Hanpo2_50451 or Hanpo2_82913 or Hanpo2_50451 or Hanpo2_82913
   Note: Included by getModelFromHomology

2. 3-deoxy-D-arabino-heptulosonate 7-phosphate synthetase (r_0042), EC 2.5.1.54
   D-erythrose 4-phosphate + H2O + phosphoenolpyruvate -> 7-phospho-2-dehydro-3-deoxy-D-arabino-heptonic acid + phosphate  (cytoplasm)
   Genes: Hanpo2_50451 or Hanpo2_82913 or Hanpo2_50451 or Hanpo2_82913
   Note: Included by getModelFromHomology

3. 3-dehydroquinate synthase (r_0040), EC 1.1.1.25, 2.5.1.19, 2.7.1.71, 4.2.1.10, 4.2.3.4
   7-phospho-2-dehydro-3-deoxy-D-arabino-heptonic acid -> 3-dehydroquinate + phosphate  (cytoplasm)
   Genes: Hanpo2_15984
   Note: Included by getModelFromHomology

4. 3-dehydroquinate dehydratase (r_0039), EC 1.1.1.25, 2.5.1.19, 2.7.1.71, 4.2.1.10, 4.2.3.4
   3-dehydroquinate -> 3-dehydroshikimate + H2O  (cytoplasm)
   Genes: Hanpo2_15984
   Note: Included by getModelFromHomology

5. shikimate dehydrogenase (r_0996), EC 1.1.1.25, 2.5.1.19, 2.7.1.71, 4.2.1.10, 4.2.3.4
   3-dehydroshikimate + H+ + NADPH -> NADP(+) + shikimate  (cytoplasm)
   Genes: Hanpo2_15984
   Note: Included by getModelFromHomology

6. prephenate dehydrogenase (NADP) (r_0939), EC 1.3.1.13
   NADP(+) + prephenate -> 3-(4-hydroxyphenyl)pyruvate + CO2 + NADPH  (cytoplasm)
   Genes: Hanpo2_82973
   Note: Included by getModelFromHomology

7. tyrosine transaminase (r_1063), EC 2.6.1.39, 2.6.1.57
   3-(4-hydroxyphenyl)pyruvate + L-glutamate <-> 2-oxoglutarate + L-tyrosine  (cytoplasm)
   Genes: Hanpo2_98096
   Note: Included by getModelFromHomology

8. 2-aminoadipate transaminase (r_0018), EC 2.6.1.39, 2.6.1.57, 2.6.1.7
   2-oxoadipic acid + L-glutamate <-> 2-oxoglutarate + L-2-aminoadipate  (cytoplasm)
   Genes: Hanpo2_15646 or Hanpo2_81781 or Hanpo2_98096 or Hanpo2_100208
   Note: Included by getModelFromHomology

9. aspartate transaminase (r_0216), EC 2.6.1.1
   2-oxoglutarate + L-aspartate <-> L-glutamate + oxaloacetate  (cytoplasm)
   Genes: Hanpo2_15884 or Hanpo2_96725
   Note: Included by getModelFromHomology

10. histidinol-phosphate transaminase (r_0538), EC 2.6.1.9
   3-(imidazol-4-yl)-2-oxopropyl dihydrogen phosphate + L-glutamate -> 2-oxoglutarate + L-histidinol phosphate  (cytoplasm)
   Genes: Hanpo2_102119
   Note: Included by getModelFromHomology

11. L-erythro-4-hydroxyglutamate:2-oxoglutarate aminotransferase (r_0681), EC 2.6.1.1
   2-oxoglutarate + erythro-4-hydroxy-L-glutamic acid -> 4-hydroxy-2-oxoglutarate + L-glutamate  (cytoplasm)
   Genes: Hanpo2_15884 or Hanpo2_96725
   Note: Included by getModelFromHomology

12. phenylalanine transaminase (r_0851), EC 2.6.1.39, 2.6.1.57
   2-oxoglutarate + L-phenylalanine <-> keto-phenylpyruvate + L-glutamate  (cytoplasm)
   Genes: Hanpo2_98096
   Note: Included by getModelFromHomology

13. tryptophan transaminase (r_1056), EC 2.6.1.39, 2.6.1.57
   2-oxoglutarate + L-tryptophan -> indole-3-pyruvate + L-glutamate  (cytoplasm)
   Genes: Hanpo2_98096
   Note: Included by getModelFromHomology

14. shikimate kinase (r_0997), EC 1.1.1.25, 2.5.1.19, 2.7.1.71, 4.2.1.10, 4.2.3.4
   ATP + shikimate -> 3-phosphoshikimic acid + ADP + H+  (cytoplasm)
   Genes: Hanpo2_15984
   Note: Included by getModelFromHomology

15. 3-phosphoshikimate 1-carboxyvinyltransferase (r_0065), EC 1.1.1.25, 2.5.1.19, 2.7.1.71, 4.2.1.10, 4.2.3.4
   3-phosphoshikimic acid + phosphoenolpyruvate -> 5-O-(1-carboxyvinyl)-3-phosphoshikimic acid + phosphate  (cytoplasm)
   Genes: Hanpo2_15984
   Note: Included by getModelFromHomology

16. chorismate synthase (r_0279), EC 4.2.3.5
   5-O-(1-carboxyvinyl)-3-phosphoshikimic acid -> chorismate + phosphate  (cytoplasm)
   Genes: Hanpo2_48315
   Note: Included by getModelFromHomology

17. anthranilate synthase (r_0203), EC 4.1.3.27
   chorismate + L-glutamine -> anthranilate + H+ + L-glutamate + pyruvate  (cytoplasm)
   Genes: Hanpo2_17033 and Hanpo2_16316
   Note: Included by getModelFromHomology

18. anthranilate phosphoribosyltransferase (r_0202), EC 2.4.2.18
   anthranilate + PRPP -> diphosphate + N-(5-phospho-beta-D-ribosyl)anthranilate  (cytoplasm)
   Genes: Hanpo2_77840
   Note: Included by getModelFromHomology

19. phosphoribosylanthranilate isomerase (r_0913), EC 5.3.1.24
   N-(5-phospho-beta-D-ribosyl)anthranilate -> 1-(2-carboxyphenylamino)-1-deoxy-D-ribulose 5-phosphate  (cytoplasm)
   Genes: Hanpo2_81232
   Note: Included by getModelFromHomology

20. indole-3-glycerol-phosphate synthase (r_0566), EC 4.1.1.48, 4.1.3.27
   1-(2-carboxyphenylamino)-1-deoxy-D-ribulose 5-phosphate + H+ -> 1-C-(indol-3-yl)glycerol 3-phosphate + CO2 + H2O  (cytoplasm)
   Genes: Hanpo2_16316
   Note: Included by getModelFromHomology

21. tryptophan synthase (indoleglycerol phosphate) (r_1055), EC 4.2.1.20
   1-C-(indol-3-yl)glycerol 3-phosphate + L-serine -> glyceraldehyde 3-phosphate + H2O + L-tryptophan  (cytoplasm)
   Genes: Hanpo2_17363
   Note: Included by getModelFromHomology

22. chorismate mutase (r_0278), EC 5.4.99.5
   chorismate -> prephenate  (cytoplasm)
   Genes: Hanpo2_16504
   Note: Included by getModelFromHomology

23. aspartate transaminase (r_0218), EC 2.6.1.1
   2-oxoglutarate + L-aspartate <-> L-glutamate + oxaloacetate  (peroxisome)
   Genes: Hanpo2_15884 or Hanpo2_96725
   Note: Included by getModelFromHomology

24. tyrosine transaminase (r_1065), EC 2.6.1.1
   3-(4-hydroxyphenyl)pyruvate + L-glutamate -> 2-oxoglutarate + L-tyrosine  (peroxisome)
   Genes: Hanpo2_15884 or Hanpo2_96725
   Note: Included by getModelFromHomology

25. L-erythro-4-hydroxyglutamate:2-oxoglutarate aminotransferase (r_0683), EC 2.6.1.1
   2-oxoglutarate + erythro-4-hydroxy-L-glutamic acid -> 4-hydroxy-2-oxoglutarate + L-glutamate  (peroxisome)
   Genes: Hanpo2_15884 or Hanpo2_96725
   Note: Included by getModelFromHomology

26. aspartate transaminase (r_0217), EC 2.6.1.1
   L-glutamate + oxaloacetate -> 2-oxoglutarate + L-aspartate  (mitochondrion)
   Note: Included by getModelFromHomology Closed in the default model.

27. L-erythro-4-hydroxyglutamate:2-oxoglutarate aminotransferase (r_0682), EC 2.6.1.1
   2-oxoglutarate + erythro-4-hydroxy-L-glutamic acid -> L-glutamate + 4-hydroxy-2-oxoglutarate  (mitochondrion)
   Note: Included by getModelFromHomology Closed in the default model.

Genes: Hanpo2_15646, Hanpo2_81781, Hanpo2_98096, Hanpo2_100208, Hanpo2_50451, Hanpo2_82913, Hanpo2_15984, Hanpo2_77840, Hanpo2_17033, Hanpo2_16316, Hanpo2_15884, Hanpo2_96725, Hanpo2_16504, Hanpo2_48315, Hanpo2_102119, Hanpo2_81232, Hanpo2_82973, Hanpo2_17363